Organism: Ciceribacter ferrooxidans. Proteins placed by automatic annotation (unreviewed entries).

Member: pyrroloquinoline-quinone synthase (EC 1.3.3.11). Genes: pqqC (EUU22_15965, A0A4Q2T1W1)
  6-(2-amino-2-carboxyethyl)-7,8-dioxo-1,2,3,4,7,8-hexahydroquinoline-2,4-dicarboxylate + 3 O2 = pyrroloquinoline quinone + 2 H2O2 + 2 H2O + H(+) [RHEA:10692]
Member: PqqA peptide cyclase (EC 1.21.98.4). Genes: pqqE (EUU22_15955, A0A4Q2SX18)
  [PQQ precursor protein] + S-adenosyl-L-methionine = E-Y cross-linked-[PQQ precursor protein] + 5'-deoxyadenosine + L-methionine + H(+) [RHEA:56836]
Other members. Genes: pqqB (EUU22_15970, A0A4Q2T234), pqqD (EUU22_15960, A0A4V1RPV8)

Pathway: pyrroloquinoline quinone biosynthesis (cofactor biosynthesis) in Ciceribacter ferrooxidans.
